Organism: Eragrostis curvula
Source: MapMan bin assignment (PLAZA 5.0)

Genes assigned to this bin (6):
EJB05_17527, EJB05_17707, EJB05_17727, EJB05_55973, EJB05_56753, EJB05_58087

MapMan bin: RNA biosynthesis > RNA polymerase II-dependent transcription > RNA polymerase-II phosphorylation/dephosphorylation > group-III phosphatase
Identifier: 15.3.2.4
Parent bin: RNA biosynthesis > RNA polymerase II-dependent transcription > RNA polymerase-II phosphorylation/dephosphorylation
